One subsystem of EMBL GEMs Clostridium estertheticum subsp estertheticum DSM 8809, a genome-scale metabolic model of Clostridium estertheticum subsp estertheticum DSM 8809: 12 reactions and 18 genes.
The model file names no subsystems; reactions are grouped by the subsystem or pathway that their identifiers have in BiGG, VMH, KEGG or MetaCyc, so a group may be only a fragment of its pathway.

1. Acetate kinase, EC 2.7.2.15
   Acetate + ATP <=> Acetyl phosphate + ADP  (cytosol)
   Genes: LL032_RS17230

2. Phosphotransacetylase, EC 2.3.1.8
   Acetyl-CoA + Phosphate <=> Acetyl phosphate + Coenzyme A  (cytosol)
   Genes: pta or ptb

3. Aldose reductase (acetol)
   Acetol + H+ + Nicotinamide adenine dinucleotide phosphate - reduced => (S)-Propane-1,2-diol + Nicotinamide adenine dinucleotide phosphate  (cytosol)
   Genes: LL032_RS18500

4. Lactate racemase, EC 5.1.2.1
   L-Lactate <=> D-Lactate  (cytosol)
   Genes: LL032_RS20185

5. Sodium transport out via ABC system, EC 3.6.3.15, 3.6.3.7
   ATP [cytosol] + H2O [cytosol] + Sodium [cytosol] => ADP [cytosol] + H+ [cytosol] + Phosphate [cytosol] + Sodium [extracellular space]
   Genes: LL032_RS21285 and LL032_RS21280

6. Oxaloacetate decarboxylase, EC 4.1.1.3
   H+ + Oxaloacetate => CO2 + Pyruvate  (cytosol)
   Genes: LL032_RS17360

7. Pyruvate formate lyase, EC 2.3.1.54
   Coenzyme A + Pyruvate => Acetyl-CoA + Formate  (cytosol)
   Genes: WP_071614328.1 or (LL032_RS00225 and WP_071612253.1) or (WP_071614328.1 and WP_071614329.1)

8. Acetaldehyde dehydrogenase (acetylating), EC 1.2.1.10
   Acetaldehyde + Coenzyme A + Nicotinamide adenine dinucleotide <=> Acetyl-CoA + H+ + Nicotinamide adenine dinucleotide - reduced  (cytosol)
   Genes: adhE or LL032_RS18495 or (WP_071612325.1 and LL032_RS17565)

9. Acetaldehyde dehydrogenase
   Acetyl-CoA + 2 H+ + 2 Nicotinamide adenine dinucleotide - reduced => Coenzyme A + Ethanol + 2 Nicotinamide adenine dinucleotide  (cytosol)
   Genes: LL032_RS18495

10. Alcohol dehydrogenase (ethanol), EC 1.1.1.71
   Ethanol + Nicotinamide adenine dinucleotide <=> Acetaldehyde + H+ + Nicotinamide adenine dinucleotide - reduced  (cytosol)
   Genes: adhE or LL032_RS21510 or LL032_RS18500 or LL032_RS18495

11. Alcohol dehydrogenase  reverse rxn  acetaldehyde   ethanol, EC 1.1.1.71
   Acetaldehyde + H+ + Nicotinamide adenine dinucleotide - reduced => Ethanol + Nicotinamide adenine dinucleotide  (cytosol)
   Genes: LL032_RS21510 or LL032_RS18495

12. Succinyl-CoA:acetate CoA transferase, EC 2.8.3.18
   Acetate + Succinyl-CoA <=> Acetyl-CoA + Succinate  (cytosol)
   Genes: LL032_RS18490

Genes: adhE, LL032_RS18495, WP_071612325.1, LL032_RS17565, LL032_RS17230, LL032_RS21510, LL032_RS18500, LL032_RS20185, LL032_RS21285, LL032_RS21280, LL032_RS17360, WP_071614328.1, LL032_RS00225, WP_071612253.1, WP_071614329.1, pta, ptb, LL032_RS18490

Subsystem: Pyruvate metabolism